Pectin degradation in Occultella aeris

Class: Glycan metabolism. Proteins placed by automatic annotation (unreviewed entries).

Sub-pathway: 2-dehydro-3-deoxy-D-gluconate from pectin
Step 4 of 5: 5-dehydro-4-deoxy-D-glucuronate isomerase (EC 5.3.1.17). Genes: kduI (HALOF300_01313, A0A7M4DGR6)
  5-dehydro-4-deoxy-D-glucuronate = 3-deoxy-D-glycero-2,5-hexodiulosonate [RHEA:23896]
